Phospholipid metabolism in Campylobacter massiliensis

Class: Lipid metabolism. Proteins placed by automatic annotation (unreviewed entries).

Member: acyl phosphate:glycerol-3-phosphate acyltransferase (EC 2.3.1.275). Genes: plsY (H7R39_03535, A0A842J3G0)
  an acyl phosphate + sn-glycerol 3-phosphate = a 1-acyl-sn-glycero-3-phosphate + phosphate [RHEA:34075]
Member: phosphate acyltransferase (EC 2.3.1.274). Genes: plsX (H7R39_03575, A0A842JB91)
  a fatty acyl-[ACP] + phosphate = an acyl phosphate + holo-[ACP] [RHEA:42292]
